# RNA processing > RNA modification > mRNA methylation > N6-methyladenosine methylation reading > methylation reader (ECT)

Organism: Cucumis sativus L.
Source: MapMan bin assignment (PLAZA 5.0)

Genes assigned to this bin (3):
- CsaV3_1G041550
- CsaV3_1G044110
- CsaV3_6G000120

Identifier: 16.5.8.2.1
Parent bin: RNA processing > RNA modification > mRNA methylation > N6-methyladenosine methylation reading
